A KEGG organism pathway
Organism: Microbacterium oxydans (Prokaryotes > Bacteria > Actinomycetota > Microbacterium)
Projected from a reference pathway through KEGG orthologs, so not all of it need apply to this organism.

Reaction sequence 1:
Step 1: alpha-D-Glucose => alpha-D-Glucose 6-phosphate. ATP + alpha-D-Glucose <=> ADP + alpha-D-Glucose 6-phosphate (R01786, EC 2.7.1.2). Catalysed by glucokinase: nagK (CVS54_03432); glucokinase: glkA_1 (CVS54_00139), nanK (CVS54_01090), glkA_2 (CVS54_02092), mak (CVS54_03639). Alternatively: Polyphosphate + alpha-D-Glucose <=> Polyphosphate + alpha-D-Glucose 6-phosphate (R02189, EC 2.7.1.63). Catalysed by polyphosphate glucokinase: ppgK (CVS54_01751).
Step 2: alpha-D-Glucose 6-phosphate <=> D-Fructose 6-phosphate (R13199, EC 5.3.1.9). Catalysed by glucose-6-phosphate isomerase: pgi (CVS54_01682); glucose-6-phosphate isomerase, archaeal: pgiA (CVS54_03319).
Step 3: D-Fructose 6-phosphate => D-Fructose 1,6-bisphosphate. ATP + D-Fructose 6-phosphate <=> ADP + D-Fructose 1,6-bisphosphate (R00756, EC 2.7.1.11). Catalysed by ATP-dependent phosphofructokinase / diphosphate-dependent phosphofructokinase: pfp (CVS54_02188).
Step 4: D-Fructose 1,6-bisphosphate <=> Glycerone phosphate + D-Glyceraldehyde 3-phosphate (R01068, EC 4.1.2.13). Catalysed by fructose-bisphosphate aldolase, class II: fbaA (CVS54_00141), fba (CVS54_02516).
Step 5: Glycerone phosphate <=> D-Glyceraldehyde 3-phosphate. D-Glyceraldehyde 3-phosphate <=> Glycerone phosphate (R01015, EC 5.3.1.1). Catalysed by triosephosphate isomerase (TIM): tpiA (CVS54_01553).
Step 6: D-Glyceraldehyde 3-phosphate <=> 3-Phospho-D-glyceroyl phosphate. D-Glyceraldehyde 3-phosphate + Orthophosphate + NAD+ <=> 3-Phospho-D-glyceroyl phosphate + NADH + H+ (R01061, EC 1.2.1.12, 1.2.1.59). Catalysed by glyceraldehyde 3-phosphate dehydrogenase (phosphorylating): gap2_1 (CVS54_00051), gap (CVS54_01551), gap2_2 (CVS54_02600), gap2_3 (CVS54_03159); glyceraldehyde-3-phosphate dehydrogenase (NAD(P)+) (phosphorylating): CVS54_03751. Alternatively: D-Glyceraldehyde 3-phosphate + Orthophosphate + NADP+ <=> 3-Phospho-D-glyceroyl phosphate + NADPH + H+ (R01063, EC 1.2.1.59). Catalysed by glyceraldehyde-3-phosphate dehydrogenase (NAD(P)+) (phosphorylating): CVS54_03751.
Step 7: 3-Phospho-D-glyceroyl phosphate <=> 3-Phospho-D-glycerate. ATP + 3-Phospho-D-glycerate <=> ADP + 3-Phospho-D-glyceroyl phosphate (R01512, EC 2.7.2.3). Catalysed by phosphoglycerate kinase: pgk (CVS54_01552).
Step 8: 3-Phospho-D-glycerate <=> 2-Phospho-D-glycerate. 2-Phospho-D-glycerate <=> 3-Phospho-D-glycerate (R01518, EC 5.4.2.11). Catalysed by 2,3-bisphosphoglycerate-dependent phosphoglycerate mutase: gpmA_2 (CVS54_02812); 2,3-bisphosphoglycerate-dependent phosphoglycerate mutase: pspA_2 (CVS54_02013).
Step 9: 2-Phospho-D-glycerate <=> Phosphoenolpyruvate. 2-Phospho-D-glycerate <=> Phosphoenolpyruvate + H2O (R00658, EC 4.2.1.11). Catalysed by enolase 1/2/3: eno (CVS54_02547).
Step 10: Phosphoenolpyruvate => Pyruvate. ATP + Pyruvate <=> ADP + Phosphoenolpyruvate (R00200, EC 2.7.1.40). Catalysed by pyruvate kinase: pyk (CVS54_01885).

Reaction sequence 2:
Step 1: Pyruvate + Thiamin diphosphate => 2-(alpha-Hydroxyethyl)thiamine diphosphate. Pyruvate + Thiamin diphosphate <=> 2-(alpha-Hydroxyethyl)thiamine diphosphate + CO2 (R00014, EC 1.2.4.1). Catalysed by pyruvate dehydrogenase E1 component: aceE (CVS54_01728).
Step 2: 2-(alpha-Hydroxyethyl)thiamine diphosphate + Enzyme N6-(lipoyl)lysine <=> [Dihydrolipoyllysine-residue acetyltransferase] S-acetyldihydrolipoyllysine + Thiamin diphosphate (R03270, EC 1.2.4.1). Catalysed by pyruvate dehydrogenase E1 component: aceE.
Step 3: [Dihydrolipoyllysine-residue acetyltransferase] S-acetyldihydrolipoyllysine <=> Acetyl-CoA + Enzyme N6-(dihydrolipoyl)lysine. Acetyl-CoA + Enzyme N6-(dihydrolipoyl)lysine <=> CoA + [Dihydrolipoyllysine-residue acetyltransferase] S-acetyldihydrolipoyllysine (R02569, EC 2.3.1.12). Catalysed by pyruvate dehydrogenase E2 component (dihydrolipoyllysine-residue acetyltransferase): aceF (CVS54_01764).
Alternative to steps 1-3: Pyruvate => Acetyl-CoA. Pyruvate + CoA + NAD+ <=> Acetyl-CoA + CO2 + NADH + H+ (R00209, EC 1.2.1.104). Catalysed by pyruvate dehydrogenase E1 component: aceE; dihydrolipoyl dehydrogenase: lpdC (CVS54_01462), pdhD (CVS54_01765); pyruvate dehydrogenase E2 component (dihydrolipoyllysine-residue acetyltransferase): aceF.
Step 4: Enzyme N6-(dihydrolipoyl)lysine <=> Enzyme N6-(lipoyl)lysine. Enzyme N6-(dihydrolipoyl)lysine + NAD+ <=> Enzyme N6-(lipoyl)lysine + NADH + H+ (R07618, EC 1.8.1.4). Catalysed by dihydrolipoyl dehydrogenase: lpdC, pdhD.

Further reactions:
D-Fructose 1,6-bisphosphate => D-Fructose 6-phosphate. D-Fructose 1,6-bisphosphate + H2O <=> D-Fructose 6-phosphate + Orthophosphate (R00762, EC 3.1.3.11). Catalysed by fructose-1,6-bisphosphatase II: glpX (CVS54_02515).
beta-D-Glucose => beta-D-Glucose 6-phosphate. ATP + beta-D-Glucose <=> ADP + beta-D-Glucose 6-phosphate (R01600, EC 2.7.1.2). Catalysed by glucokinase: nagK; glucokinase: glkA_1, nanK, glkA_2, mak.
alpha-D-Glucose 6-phosphate <=> beta-D-Glucose 6-phosphate (R02739, EC 5.3.1.9). Catalysed by glucose-6-phosphate isomerase: pgi; glucose-6-phosphate isomerase, archaeal: pgiA.
alpha-D-Glucose 6-phosphate <=> beta-D-Fructose 6-phosphate (R02740, EC 5.3.1.9). Catalysed by glucose-6-phosphate isomerase: pgi; glucose-6-phosphate isomerase, archaeal: pgiA.
D-Fructose 6-phosphate <=> D-Fructose 1,6-bisphosphate. Diphosphate + D-Fructose 6-phosphate <=> Orthophosphate + D-Fructose 1,6-bisphosphate (R00764, EC 2.7.1.90). Catalysed by ATP-dependent phosphofructokinase / diphosphate-dependent phosphofructokinase: pfp.
(S)-Lactate <=> Pyruvate. (S)-Lactate + NAD+ <=> Pyruvate + NADH + H+ (R00703, EC 1.1.1.27). Catalysed by L-lactate dehydrogenase: ldh2 (CVS54_01743).
Ethanol <=> Acetaldehyde. Ethanol + NADP+ <=> Acetaldehyde + NADPH + H+ (R00746, EC 1.1.1.2). Catalysed by alcohol dehydrogenase (NADP+): adhC (CVS54_00614).

Name of this pathway: Glycolysis / Gluconeogenesis - Microbacterium oxydans
KEGG pathway moy00010
Class: Metabolism > Carbohydrate metabolism

Modules complete in this genome:
Glycolysis, core module involving three-carbon compounds (M00002)
Gluconeogenesis, oxaloacetate => fructose-6P (M00003)
Glycolysis (Embden-Meyerhof pathway), glucose => pyruvate (M00001)
Pyruvate oxidation, pyruvate => acetyl-CoA (M00307)
